Murein Biosynthesis in Paenibacillus terrigena DSM 21567
Subsystem of EMBL GEMs Paenibacillus terrigena DSM 21567, a genome-scale metabolic model of Paenibacillus terrigena DSM 21567. It holds 7 reactions and 5 genes.
The model file names no subsystems; reactions are grouped by the subsystem or pathway that their identifiers have in BiGG, VMH, KEGG or MetaCyc, so a group may be only a fragment of its pathway.

reaction | equation | compartment | EC | gene rule | PMID
MDDCP5pp: Murein D,D-carboxypeptidase (murein5p3p) (periplasm) | H2O + Two linked disacharide pentapeptide and tripeptide murein units (uncrosslinked, middle of chain) → D-Alanine + Two linked disacharide tetrapeptide and tripeptide murein units (uncrosslinked, middle of chain) | periplasm | 3.4.16.4 | WP_018757335.1 or WP_026264153.1 | -
MPTG: Murein polymerizing transglycosylase | 2 Undecaprenyl-diphospho-N-acetylmuramoyl-(N-acetylglucosamine)-L-ala-D-glu-meso-2,6-diaminopimeloyl-D-ala-D-ala [cytosol] → 2 H+ [cytosol] + 2 Undecaprenyl diphosphate [cytosol] + Two linked disacharide pentapeptide murein units (uncrosslinked, middle of chain) [periplasm] | several | - | WP_018756684.1 or WP_051106932.1 | -
MCTP1App: Murein crosslinking transpeptidase 1A:(A2pm->D-ala) (periplasm) | Two linked disacharide pentapeptide murein units (uncrosslinked, middle of chain) → D-Alanine + Two disacharide linked murein units, pentapeptide crosslinked tetrapeptide (A2pm->D-ala) (middle of chain) | periplasm | - | WP_018758899.1 | -
MDDCP1pp: Murein D,D-carboxypeptidase (murein5px4p) (periplasm) | H2O + Two disacharide linked murein units, pentapeptide crosslinked tetrapeptide (A2pm->D-ala) (middle of chain) → D-Alanine + Two disacharide linked murein units, tetrapeptide corsslinked tetrapeptide (A2pm->D-ala) (middle of chain) | periplasm | 3.4.16.4 | WP_018757335.1 or WP_026264153.1 | -
MCTP1Bpp: Murein crosslinking transpeptidase 1B:(A2pm->A2pm) (periplasm) | Two linked disacharide pentapeptide murein units (uncrosslinked, middle of chain) → D-Alanyl-D-alanine + Two disacharide linked murein units, pentapeptide corsslinked tripeptide (A2pm->A2pm) (middle of chain) | periplasm | - | WP_018758899.1 | -
MDDCP3pp: Murein D,D-carboxypeptidase (murein5p5p) (periplasm) | H2O + Two linked disacharide pentapeptide murein units (uncrosslinked, middle of chain) → D-Alanine + Two linked disacharide pentapeptide and tetrapeptide murein units (uncrosslinked, middle of chain) | periplasm | 3.4.16.4 | WP_018757335.1 or WP_026264153.1 | -
MDDCP4pp: Murein D,D-carboxypeptidase (murein5p4p) (periplasm) | H2O + Two linked disacharide pentapeptide and tetrapeptide murein units (uncrosslinked, middle of chain) → D-Alanine + Two linked disacharide tetrapeptide murein units (uncrosslinked, middle of chain) | periplasm | 3.4.16.4 | WP_018757335.1 or WP_026264153.1 | -